Organism: Clostridium saccharobutylicum DSM 13864. Proteins placed by automatic annotation (unreviewed entries).

Other members. Genes: sacA2 (CLSA_c44280, U5MXP6)

Pathway: sucrose metabolism (glycan biosynthesis) in Clostridium saccharobutylicum DSM 13864.
